AALP_AA1G300900 targets
Arabis alpina, PlantRegMap

Method: promoter motif matches that lie in conserved elements or pass the FunTFBS conservation filter

Targets with a functional binding site (FunTFBS) (55):
AALP_AA5G279700, AALP_AA7G041200, AALP_AA1G349500, AALP_AA2G204900, AALP_AA4G232400, AALP_AA1G292900, AALP_AA3G051200, AALP_AA1G090400, AALP_AAs50735U000200, AALP_AA1G063700, AALP_AA2G048200, AALP_AA4G041700, AALP_AA3G064200, AALP_AA8G012900, AALP_AA3G099200, AALP_AA8G309400, AALP_AA3G028500, AALP_AA6G152800, AALP_AA1G314800, AALP_AA3G063600, AALP_AA8G508700, AALP_AA8G508800, AALP_AA5G269100, AALP_AA1G267300, AALP_AA1G325500,
AALP_AA3G265700, AALP_AA8G029400, AALP_AA1G349700, AALP_AA2G059800, AALP_AA6G185600, AALP_AA2G256400, SOC1, AALP_AA8G316500, AALP_AA3G249900, AALP_AA7G190800, AALP_AA8G291800, AALP_AA4G194800, AALP_AA8G489900, AALP_AA5G098300, AALP_AA2G256300, AALP_AA8G276000, AALP_AA1G285400, AALP_AA6G043300, AALP_AA5G108900, AALP_AA8G046100, AALP_AA4G152000, AALP_AAs70859U000100, AALP_AA3G266500, AALP_AA8G012800, AALP_AA1G349800,
AALP_AA1G349400, AALP_AA3G087900, AALP_AA2G054100, AALP_AA1G176500, AALP_AA6G143100

Targets with a motif in a conserved element (152):
AALP_AA2G095100, AALP_AA3G337900, AALP_AA5G093500, AALP_AA5G234100, AALP_AA3G209700, AALP_AA5G137800, AALP_AA8G065100, AALP_AA8G047200, AALP_AA6G219400, AALP_AA8G359800, AALP_AA3G174700, AALP_AA7G034500, AALP_AA7G033700, AALP_AA3G280600, AALP_AA1G212200, AALP_AA3G009000, AALP_AA3G280700, AALP_AA2G148500, AALP_AA1G017400, MOCS3, AALP_AA6G337900, AALP_AA4G205200, AALP_AA8G353600, AALP_AA3G049100, AALP_AA5G259100,
AALP_AA3G298800, AALP_AA5G281900, AALP_AAs61025U000100, AALP_AA4G073800, AALP_AA4G214100, AALP_AA3G350500, AALP_AA1G277100, AALP_AA8G261400, AALP_AA2G148600, AALP_AA3G009100, AALP_AA8G472200, AALP_AA3G130600, AALP_AA4G061100, AALP_AA2G024200, AALP_AA1G259100, AALP_AAs67696U000200, AALP_AA4G041800, AALP_AA8G048600, AALP_AA5G219300, AALP_AA6G228900, AALP_AA6G214000, AALP_AA2G092000, AALP_AA1G120500, AALP_AA5G038800, AALP_AA7G063500,
AALP_AA3G099700, AALP_AA4G253100, AALP_AA5G196900, AALP_AA4G119900, AALP_AA8G146900, AALP_AA4G107700, AALP_AA1G154100, AALP_AA6G101800, AALP_AA6G300300, AALP_AA8G079300, AALP_AA3G212400, AALP_AA5G031100, AALP_AA7G027800, AALP_AAs45999U000100, AALP_AA3G308600, AALP_AA6G192900, AALP_AA6G094200, AALP_AA3G079500, AALP_AA4G247000, AALP_AA4G246900, AALP_AA6G295000, AALP_AA1G085700, AALP_AAs48907U000100, AALP_AA1G143000, AALP_AA5G165700,
AALP_AA8G503500, AALP_AA8G090900, AALP_AA6G278500, AALP_AA5G210400, AALP_AA8G042800, AALP_AA8G425300, AALP_AAs60756U000100, AALP_AA4G043100, AALP_AA7G094400, AALP_AA3G155900, AALP_AA2G175000, AALP_AA1G022000, AALP_AA5G173600, AALP_AA5G273300, AALP_AA4G095900, AALP_AA4G174900, AALP_AA4G188400, AALP_AA2G164800, AALP_AA2G154100, AALP_AA2G166600, AALP_AA4G154700, AALP_AA1G271400, AALP_AA6G205700, AALP_AA8G360700, AALP_AA6G041300,
AALP_AA3G066600, AALP_AA6G179600, AALP_AA1G200100, AALP_AA8G140000, AALP_AA3G140400, AALP_AA5G147100, AALP_AA5G122800, AALP_AA5G177800, AALP_AA1G101000, AALP_AA3G341800, AALP_AA8G261300, AALP_AA8G406400, AALP_AA2G228300, AALP_AA2G180400, AALP_AA2G177500, AALP_AA8G091000, AALP_AA8G502600, AALP_AA2G211000, AALP_AA2G050600, AALP_AA3G269100, AALP_AA3G314900, AALP_AA4G238800, AALP_AA2G047700, AALP_AA4G015000, AALP_AA2G236200,
AALP_AA3G342700, AALP_AA4G056600, AALP_AA1G143100, AALP_AA6G234000, AALP_AA4G056300, AALP_AA5G201300, AALP_AA5G040900, AALP_AA8G031500, AALP_AA8G454900, AALP_AA6G030600, AALP_AA1G240900, AALP_AA8G473500, AALP_AA6G100900, AALP_AA1G195500, AALP_AA5G058700, AALP_AA1G126200, AALP_AA8G168600, AALP_AA3G157100, AALP_AA5G093600, AALP_AA8G045700, AALP_AA5G239100, AALP_AA4G232700, AALP_AA5G207900, AALP_AA8G019600, AALP_AA8G396100,
AALP_AA1G098300, AALP_AA1G106900
